Organism: Thorsellia anophelis DSM 18579. Proteins placed by automatic annotation (unreviewed entries).

Sub-pathway: dUMP from dCTP (dUTP route)
Step 1 of 2: dCTP deaminase (EC 3.5.4.13). Genes: dcd (SAMN02583745_00551, A0A1H9ZEG2)
  dCTP + H2O + H(+) = dUTP + NH4(+) [RHEA:22680]
Step 2 of 2: dUTP diphosphatase (EC 3.6.1.23). Genes: dut (SAMN02583745_01208, A0A1I0BBU4)
  dUTP + H2O = dUMP + diphosphate + H(+) [RHEA:10248]

Pathway: dUMP biosynthesis (pyrimidine metabolism) in Thorsellia anophelis DSM 18579.
